MapMan bin: External stimuli response > gravity > sensing and signalling > signalling protein factor (LAZY)
Species: Populus trichocarpa
Database: MapMan bin assignment (PLAZA 5.0)
Identifier: 26.3.1.2
Parent bin: External stimuli response > gravity > sensing and signalling

Genes assigned to this bin (6):
LOC18094709, LOC18100317, LOC7475680, LOC7482796, LOC7495796, LOC7496563
